Oxidative phosphorylation - Populus nigra (Lombardy poplar)
KEGG pathway pnz00190
Organism: Populus nigra (Lombardy poplar) (Eukaryotes > Plants > Eudicots > Willow family)
The steps and any description are KEGG's general ones. This genome's genes are matched to them by orthology.
Class: Metabolism > Energy metabolism

## Reactions
- Succinate + Quinone => Fumarate + Hydroquinone. Quinone + Succinate <=> Hydroquinone + Fumarate (R02164, EC 1.3.5.1). Catalysed by succinate dehydrogenase (ubiquinone) flavoprotein subunit: 133673182, 133695004; succinate dehydrogenase (ubiquinone) iron-sulfur subunit: 133672724.
- Ubiquinone + NADH + H+ => Ubiquinol + NAD+. Ubiquinone + NADH + H+ + 4 H+ <=> Ubiquinol + NAD+ + 4 H+ (R11945, EC 7.1.1.2). Catalysed by NADH dehydrogenase (ubiquinone) Fe-S protein 1: 133671018, 133698649; NADH dehydrogenase (ubiquinone) Fe-S protein 7: 133689745; NADH dehydrogenase (ubiquinone) Fe-S protein 8: 133679400, 133698663; NADH dehydrogenase (ubiquinone) flavoprotein 1: 133696542; NADH dehydrogenase (ubiquinone) flavoprotein 2: 133690602, 133694493; NAD(P)H-quinone oxidoreductase subunit 2: 133704171.
- Ubiquinone + Succinate <=> Ubiquinol + Fumarate (R13223, EC 1.3.5.1). Catalysed by succinate dehydrogenase (ubiquinone) flavoprotein subunit: 133673182, 133695004; succinate dehydrogenase (ubiquinone) iron-sulfur subunit: 133672724.

## Other genes on the map
- 133680652: cytochrome b-c1 complex subunit Rieske-4, mitochondrial-like [K00411; EC 7.1.1.8]
- 133701664: cytochrome b-c1 complex subunit Rieske-4, mitochondrial-like [K00411; EC 7.1.1.8]
- 133694516: cytochrome b-c1 complex subunit 6-1, mitochondrial-like [K00416]
- 133687972: cytochrome b-c1 complex subunit 7-2, mitochondrial-like [K00417]
- 133698547: cytochrome b-c1 complex subunit 9, mitochondrial [K00419]
- 133673436: soluble inorganic pyrophosphatase PPA1-like [K01507; EC 3.6.1.1]
- 133679086: soluble inorganic pyrophosphatase 6, chloroplastic-like [K01507; EC 3.6.1.1]
- 133681417: soluble inorganic pyrophosphatase 1 [K01507; EC 3.6.1.1]
- 133687970: soluble inorganic pyrophosphatase 4 [K01507; EC 3.6.1.1]
- 133691203: soluble inorganic pyrophosphatase 1-like [K01507; EC 3.6.1.1]
- 133699670: soluble inorganic pyrophosphatase 6, chloroplastic-like [K01507; EC 3.6.1.1]
- 133673112: ATPase 10, plasma membrane-type-like isoform X1 [K01535; EC 7.1.2.1]
- 133674229: plasma membrane ATPase 4 [K01535; EC 7.1.2.1]
- 133674386: plasma membrane ATPase 4-like [K01535; EC 7.1.2.1]
- 133675073: ATPase 11, plasma membrane-type [K01535; EC 7.1.2.1]
- 133678484: ATPase 11, plasma membrane-type-like [K01535; EC 7.1.2.1]
- 133682208: plasma membrane ATPase 1 [K01535; EC 7.1.2.1]
- 133688425: plasma membrane ATPase 4-like isoform X1 [K01535; EC 7.1.2.1]
- 133688483: ATPase 8, plasma membrane-type [K01535; EC 7.1.2.1]
- 133688520: plasma membrane ATPase 4-like [K01535; EC 7.1.2.1]
- 133689210: ATPase 8, plasma membrane-type-like [K01535; EC 7.1.2.1]
- 133700940: ATPase 9, plasma membrane-type [K01535; EC 7.1.2.1]
- 133701382: ATPase 11, plasma membrane-type-like [K01535; EC 7.1.2.1]
- 133699321: ATP synthase gamma chain, chloroplastic [K02115]
- 133702848: ATP synthase gamma chain, chloroplastic-like [K02115]
- 133697033: ATP synthase subunit beta, mitochondrial [K02133; EC 7.1.2.2]
- 133704621: ATP synthase subunit beta, mitochondrial-like [K02133; EC 7.1.2.2]
- 133701708: ATP synthase subunit delta', mitochondrial-like [K02134]
- 133680322: F-type H+-transporting ATPase subunit O [K02137]
- 133704307: ATP synthase subunit d, mitochondrial-like [K02138]
- 133669799: V-type H+-transporting ATPase subunit H [K02144]
- 133697190: V-type proton ATPase catalytic subunit A [K02145; EC 7.1.2.2]
- 133705401: V-type proton ATPase catalytic subunit A [K02145; EC 7.1.2.2]
- 133671250: V-type H+-transporting ATPase subunit d [K02146]
- 133670959: V-type H+-transporting ATPase subunit D [K02149]
- 133677321: V-type proton ATPase subunit E2-like isoform X1 [K02150]
- 133695386: V-type H+-transporting ATPase subunit F [K02151]
- 133691489: V-type proton ATPase subunit e1-like [K02153]
- 133680450: LOW QUALITY PROTEIN: V-type proton ATPase subunit c1 [K02155]
- 133691297: V-type proton ATPase subunit c2 [K02155]
- 133692624: protoheme IX farnesyltransferase, mitochondrial [K02257; EC 2.5.1.141]
- 133693825: cytochrome c oxidase assembly protein subunit 11 [K02258]
- 133703965: cytochrome c oxidase assembly protein COX15-like [K02259; EC 1.17.99.9]
- 133699070: cytochrome c oxidase assembly protein subunit 17 [K02260]
- 133672897: cytochrome c oxidase subunit 6a [K02266]
- 133669038: external alternative NAD(P)H-ubiquinone oxidoreductase B4, mitochondrial-like [K03885; EC 1.6.5.9]
- 133669173: external alternative NAD(P)H-ubiquinone oxidoreductase B4, mitochondrial-like isoform X1 [K03885; EC 1.6.5.9]
- 133670258: external alternative NAD(P)H-ubiquinone oxidoreductase B1, mitochondrial [K03885; EC 1.6.5.9]
- 133679100: internal alternative NAD(P)H-ubiquinone oxidoreductase A2, mitochondrial-like [K03885; EC 1.6.5.9]
- 133700194: internal alternative NAD(P)H-ubiquinone oxidoreductase A1, mitochondrial-like [K03885; EC 1.6.5.9]
- 133700251: external alternative NAD(P)H-ubiquinone oxidoreductase B2, mitochondrial-like [K03885; EC 1.6.5.9]
- 133703000: external alternative NAD(P)H-ubiquinone oxidoreductase B2, mitochondrial-like isoform X1 [K03885; EC 1.6.5.9]
- 133703291: internal alternative NAD(P)H-ubiquinone oxidoreductase A1, mitochondrial-like [K03885; EC 1.6.5.9]
- 133681432: NADH dehydrogenase (ubiquinone) Fe-S protein 5 [K03938]
- 133669233: NADH dehydrogenase (ubiquinone) Fe-S protein 6 [K03939]
- 133676666: NADH dehydrogenase (ubiquinone) 1 alpha subcomplex subunit 1 [K03945]
- 133670753: probable NADH dehydrogenase [ubiquinone] 1 alpha subcomplex subunit 5, mitochondrial [K03949]
- 133681120: NADH dehydrogenase (ubiquinone) 1 alpha subcomplex subunit 6 [K03950]
- 133667957: acyl carrier protein 2, mitochondrial-like [K03955]
- 133669247: acyl carrier protein 2, mitochondrial-like [K03955]
- 133682823: acyl carrier protein 1, mitochondrial-like [K03955]
- 133679386: NADH dehydrogenase [ubiquinone] 1 beta subcomplex subunit 9-like [K03965]
- 133668717: cytochrome c [K08738]
- 133669984: cytochrome c [K08738]
- 133706177: NADH dehydrogenase (ubiquinone) 1 alpha subcomplex subunit 12 [K11352]
- 133680850: NADH dehydrogenase [ubiquinone] 1 alpha subcomplex subunit 13-A [K11353]
